Glycine biosynthesis in Corynebacterium kroppenstedtii DSM 44385

Class: Amino-acid biosynthesis. Proteins placed by automatic annotation (unreviewed entries).

Sub-pathway: glycine from L-serine
Step 1 of 1: glycine hydroxymethyltransferase (EC 2.1.2.1). Genes: glyA (ckrop_0569, C4LHN5)
  (6R)-5,10-methylene-5,6,7,8-tetrahydrofolate + glycine + H2O = (6S)-5,6,7,8-tetrahydrofolate + L-serine [RHEA:15481]
